5-phospho-alpha-D-ribose 1-diphosphate biosynthesis in Ameiurus melas

Class: Metabolic intermediate biosynthesis. Proteins placed by automatic annotation (unreviewed entries).

Other members. Genes: AMELA_G00258540 (A0A7J5ZRX4), AMELA_G00096610 (A0A7J6ARP7)
